UMP biosynthesis via salvage pathway in Actinomadura physcomitrii

Class: Pyrimidine metabolism. Proteins placed by automatic annotation (unreviewed entries).

Sub-pathway: UMP from uracil
Step 1 of 1: uracil phosphoribosyltransferase (EC 2.4.2.9). Genes: upp (F8568_013320, A0A6I4MGL2)
  UMP + diphosphate = 5-phospho-alpha-D-ribose 1-diphosphate + uracil [RHEA:13017]
